UDP-N-acetyl-alpha-D-glucosamine biosynthesis in Virgibacillus phasianinus

Class: Nucleotide-sugar biosynthesis. Proteins placed by automatic annotation (unreviewed entries).

Sub-pathway: UDP-N-acetyl-alpha-D-glucosamine from N-acetyl-alpha-D-glucosamine 1-phosphate
Step 1 of 1: UDP-N-acetylglucosamine diphosphorylase (EC 2.7.7.23); glucosamine-1-phosphate N-acetyltransferase (EC 2.3.1.157). Genes: glmU (CFK37_05850, A0A220U1I1)
  N-acetyl-alpha-D-glucosamine 1-phosphate + UTP + H(+) = UDP-N-acetyl-alpha-D-glucosamine + diphosphate [RHEA:13509]
  alpha-D-glucosamine 1-phosphate + acetyl-CoA = N-acetyl-alpha-D-glucosamine 1-phosphate + CoA + H(+) [RHEA:13725]
